# Vitamin B6 metabolism - Tunturiibacter gelidiferens
KEGG pathway tgi00750
Organism: Tunturiibacter gelidiferens (Prokaryotes > Bacteria > Acidobacteriota > Tunturiibacter)
Genes are placed on KEGG's reference pathway by orthology. The organism may not use every step.
Only part of this genome's gene assignments is listed here.
Class: Metabolism > Metabolism of cofactors and vitamins

[Reactions]
Pyridoxine phosphate => Pyridoxal phosphate. Pyridoxine phosphate + Oxygen <=> Hydrogen peroxide + Pyridoxal phosphate (R00278, EC 1.4.3.5). Catalysed by pyridoxamine 5'-phosphate oxidase: pdxH (RBB81_12435).
D-Ribose 5-phosphate + D-Glyceraldehyde 3-phosphate + L-Glutamine => Pyridoxal phosphate. D-Ribose 5-phosphate + D-Glyceraldehyde 3-phosphate + L-Glutamine <=> Pyridoxal phosphate + L-Glutamate + 3 H2O + Orthophosphate (R10089, EC 4.3.3.6). Catalysed by pyridoxal 5'-phosphate synthase pdxS subunit: pdxS (RBB81_15435); pyridoxal 5'-phosphate synthase pdxT subunit: pdxT (RBB81_15415).
Pyridoxine <=> Pyridoxal. Pyridoxine + Oxygen <=> Pyridoxal + Hydrogen peroxide (R01711, EC 1.4.3.5). Catalysed by pyridoxamine 5'-phosphate oxidase: pdxH.
Pyridoxamine phosphate => Pyridoxal phosphate. Pyridoxamine phosphate + H2O + Oxygen <=> Pyridoxal phosphate + Ammonia + Hydrogen peroxide (R00277, EC 1.4.3.5). Catalysed by pyridoxamine 5'-phosphate oxidase: pdxH.
Pyridoxamine <=> Pyridoxal. Pyridoxamine + H2O + Oxygen <=> Pyridoxal + Ammonia + Hydrogen peroxide (R01710, EC 1.4.3.5). Catalysed by pyridoxamine 5'-phosphate oxidase: pdxH.

[Modules complete in this genome]
Pyridoxal phosphate biosynthesis, R5P + glyceraldehyde-3P + glutamine => pyridoxal-P (M00916)
